Sulfur metabolism in Aedes albopictus

Class: Energy metabolism. Proteins placed by automatic annotation (unreviewed entries).

Other members. Genes: A0A023EUL9
